Organism: Franzmannia pantelleriensis. Proteins placed by automatic annotation (unreviewed entries).

Sub-pathway: L-serine from 3-phospho-D-glycerate
Step 1 of 3: phosphoglycerate dehydrogenase (EC 1.1.1.95); 2-oxoglutarate reductase (EC 1.1.1.399). Genes: SAMN05192555_12616 (A0A1G9X1F1)
  (2R)-3-phosphoglycerate + NAD(+) = 3-phosphooxypyruvate + NADH + H(+) [RHEA:12641]
  (R)-2-hydroxyglutarate + NAD(+) = 2-oxoglutarate + NADH + H(+) [RHEA:49612]
Step 2 of 3: phosphoserine transaminase (EC 2.6.1.52). Genes: serC (SAMN05192555_1012, A0A1G9E5N3)
  O-phospho-L-serine + 2-oxoglutarate = 3-phosphooxypyruvate + L-glutamate [RHEA:14329]
  4-(phosphooxy)-L-threonine + 2-oxoglutarate = (R)-3-hydroxy-2-oxo-4-phosphooxybutanoate + L-glutamate [RHEA:16573]
Step 3 of 3: phosphoserine phosphatase (EC 3.1.3.3). Genes: SAMN05192555_102289 (A0A1G9GXY2)
  O-phospho-D-serine + H2O = D-serine + phosphate [RHEA:24873]
  O-phospho-L-serine + H2O = L-serine + phosphate [RHEA:21208]

Pathway: L-serine biosynthesis (amino-acid biosynthesis) in Franzmannia pantelleriensis.
